Butanoate metabolism in Mycoplasma alligatoris A21JP2
Subsystem of EMBL GEMs Mycoplasma alligatoris A21JP2, a genome-scale metabolic model of Mycoplasma alligatoris A21JP2. It holds 3 reactions and 1 gene.
The model file names no subsystems; reactions are grouped by the subsystem or pathway that their identifiers have in BiGG, VMH, KEGG or MetaCyc, so a group may be only a fragment of its pathway.

1. Butyrate kinase (BUTKr), EC 2.7.2.7
   ATP + Butyrate (n-C4:0) → ADP + Butanoyl phosphate  (cytosol)

2. Phosphate butyryltransferase (PBUTT), EC 2.3.1.19
   Butanoyl-CoA + Phosphate ⇌ CoA + Butanoyl phosphate  (cytosol)
   Genes: WP_005683171.1

3. HCO3 equilibration reaction (HCO3E), EC 4.2.1.1
   CO2 + H2O ⇌ H+ + Bicarbonate  (cytosol)
   Genes: none (spontaneous)